Organism: Mus musculus (translated from human by orthology)

Regulation collected from pathway and interaction resources:
E2f4 (Transcription factor E2F4) activates [this gene product] [SPIKE; PMID 18319725]
Phosphorylation at Thr184 by Csnk2a1 [PhosphoSite]
Binding partners, no direction known: [this gene product] [HINT, Lit-BM-17; PMID 16085652, 22295074]; Ctnnb1 [BioGRID, Lit-BM-17; PMID 35184390, 11389839, 21466614, 25241761]; S100a1 [HPRD, SPIKE; PMID 12042313, 16189514]; S100a6 [BioGRID, HINT, HPRD, IntAct, Lit-BM-17, SPIKE; PMID 29534068, 18803400, 33961781, 12042313, 31837246, 22295074, 16189514]; S100b [HPRD, SPIKE; PMID 12042313, 16189514]; Siah1a [HINT, HPRD, IntAct, KEGG, LMPID, Lit-BM-17, SPIKE; PMID 11389839, 12421809, 16085652, 20181957, 23208506, 37038329, 25241761, 12626763, 22295074, 16713569]; Siah2 [HPRD, LMPID, SPIKE; PMID 11389839, 12626763, 16713569]; Skp1 [BioGRID, HPRD, KEGG, Lit-BM-17, SPIKE; PMID 27099442, 28196083, 11389839, 22295074, 25241761, 16189514]

Target: Cacybp
Identifier: Q9CXW3
Protein name: Calcyclin-binding protein